Pathway: Porphyrin metabolism - Streptomyces globosus
KEGG pathway sgz00860
Organism: Streptomyces globosus (Prokaryotes > Bacteria > Actinomycetota > Streptomyces)
The steps and any description are KEGG's general ones. This genome's genes are matched to them by orthology.
Class: Metabolism > Metabolism of cofactors and vitamins

[Cobalamin biosynthesis, cobyrinate a,c-diamide => cobalamin (module M00122, complete in this genome)]
1) Cob(II)yrinate a,c diamide => Adenosyl cobyrinate a,c diamide. 2 ATP + 2 Cob(II)yrinate a,c diamide + [Reduced NADPH---hemoprotein reductase] <=> 2 Triphosphate + 2 Adenosyl cobyrinate a,c diamide + [Oxidized NADPH---hemoprotein reductase] (R12184, EC 2.5.1.17). Catalysed by cob(I)alamin adenosyltransferase: C0216_05725; cob(I)alamin adenosyltransferase: cobO (C0216_22535).
2) Adenosyl cobyrinate a,c diamide => Adenosyl cobyrinate hexaamide. Adenosyl cobyrinate a,c diamide + 4 L-Glutamine + 4 ATP + 4 H2O <=> Adenosyl cobyrinate hexaamide + 4 L-Glutamate + 4 Orthophosphate + 4 ADP (R05225, EC 6.3.5.10). Catalysed by adenosylcobyric acid synthase: C0216_22525.
3) Adenosyl cobyrinate hexaamide => Adenosyl cobinamide. ATP + Adenosyl cobyrinate hexaamide + (R)-1-Aminopropan-2-ol <=> ADP + Orthophosphate + Adenosyl cobinamide (R07302, EC 6.3.1.10). Catalysed by adenosylcobinamide-phosphate synthase: C0216_22520.
4) Adenosyl cobinamide => Adenosyl cobinamide phosphate. Adenosyl cobinamide + ATP <=> Adenosyl cobinamide phosphate + ADP (R05221, EC 2.7.1.156). Catalysed by adenosylcobinamide kinase / adenosylcobinamide-phosphate guanylyltransferase: C0216_23885. Alternatively: Adenosyl cobinamide + GTP <=> Adenosyl cobinamide phosphate + GDP (R06558, EC 2.7.1.156). Catalysed by adenosylcobinamide kinase / adenosylcobinamide-phosphate guanylyltransferase: C0216_23885.
* Alternative to steps 3-4: Adenosyl cobyrinate hexaamide => Adenosyl cobinamide phosphate. Adenosyl cobyrinate hexaamide + D-1-Aminopropan-2-ol O-phosphate + ATP <=> Adenosyl cobinamide phosphate + ADP + Orthophosphate (R06529, EC 6.3.1.10). Catalysed by adenosylcobinamide-phosphate synthase: C0216_22520.
5) Adenosyl cobinamide phosphate => Adenosine-GDP-cobinamide. Adenosyl cobinamide phosphate + GTP <=> Adenosine-GDP-cobinamide + Diphosphate (R05222, EC 2.7.7.62). Catalysed by adenosylcobinamide kinase / adenosylcobinamide-phosphate guanylyltransferase: C0216_23885.
6) New starting compound: Dimethylbenzimidazole => N1-(5-Phospho-alpha-D-ribosyl)-5,6-dimethylbenzimidazole. Nicotinate D-ribonucleotide + Dimethylbenzimidazole <=> Nicotinate + N1-(5-Phospho-alpha-D-ribosyl)-5,6-dimethylbenzimidazole + H+ (R04148, EC 2.4.2.21). Catalysed by nicotinate-nucleotide--dimethylbenzimidazole phosphoribosyltransferase: C0216_21195, cobT (C0216_23890).
7) N1-(5-Phospho-alpha-D-ribosyl)-5,6-dimethylbenzimidazole => alpha-Ribazole. N1-(5-Phospho-alpha-D-ribosyl)-5,6-dimethylbenzimidazole + H2O <=> alpha-Ribazole + Orthophosphate (R04594, EC 3.1.3.73). Catalysed by alpha-ribazole phosphatase: C0216_16175; ribonuclease H / adenosylcobalamin/alpha-ribazole phosphatase: C0216_24480.
8) Adenosine-GDP-cobinamide + alpha-Ribazole => Cobamide coenzyme. Cobamide coenzyme + GMP <=> Adenosine-GDP-cobinamide + alpha-Ribazole (R05223, EC 2.7.8.26). Catalysed by adenosylcobinamide-GDP ribazoletransferase: C0216_23850.

[Heme biosynthesis, bacteria, glutamyl-tRNA => coproporphyrin III => heme (module M00926, complete in this genome)]
1) L-Glutamyl-tRNA(Glu) => (S)-4-Amino-5-oxopentanoate. L-Glutamyl-tRNA(Glu) + NADPH + H+ <=> (S)-4-Amino-5-oxopentanoate + tRNA(Glu) + NADP+ (R04109, EC 1.2.1.70). Catalysed by glutamyl-tRNA reductase: C0216_02145.
2) (S)-4-Amino-5-oxopentanoate => 5-Aminolevulinate. 5-Aminolevulinate <=> (S)-4-Amino-5-oxopentanoate (R02272, EC 5.4.3.8). Catalysed by glutamate-1-semialdehyde 2,1-aminomutase: hemL (C0216_02265).
3) 5-Aminolevulinate => Porphobilinogen. 2 5-Aminolevulinate <=> Porphobilinogen + 2 H2O (R00036, EC 4.2.1.24). Catalysed by porphobilinogen synthase: C0216_02160.
4) Porphobilinogen => Hydroxymethylbilane. 4 Porphobilinogen + H2O <=> Hydroxymethylbilane + 4 Ammonia (R00084, EC 2.5.1.61). Catalysed by hydroxymethylbilane synthase: C0216_02150.
5) Hydroxymethylbilane => Uroporphyrinogen III. Hydroxymethylbilane <=> Uroporphyrinogen III + H2O (R03165, EC 4.2.1.75). Catalysed by uroporphyrinogen-III synthase: C0216_26795; uroporphyrinogen III methyltransferase / synthase: C0216_02155.
6) Uroporphyrinogen III => Coproporphyrinogen III. Uroporphyrinogen III <=> Coproporphyrinogen III + 4 CO2 (R03197, EC 4.1.1.37). Catalysed by uroporphyrinogen decarboxylase: C0216_08965.
7) Coproporphyrinogen III => Coproporphyrin III. Coproporphyrinogen III + 3 Oxygen <=> Coproporphyrin III + 3 Hydrogen peroxide (R04178, EC 1.3.3.15). Catalysed by protoporphyrinogen/coproporphyrinogen III oxidase: hemG (C0216_08980).
8) Coproporphyrin III => Fe-coproporphyrin III. Fe-coproporphyrin III + 2 H+ <=> Coproporphyrin III + Fe2+ (R11329, EC 4.99.1.9). Catalysed by protoporphyrin/coproporphyrin ferrochelatase: C0216_07885.
9) Fe-coproporphyrin III => Heme. Fe-coproporphyrin III + 2 Hydrogen peroxide <=> Heme + 2 CO2 + 4 H2O (R11522, EC 1.3.98.5). Catalysed by hydrogen peroxide-dependent heme synthase: C0216_08985.

[Siroheme biosynthesis, glutamyl-tRNA => siroheme (module M00846, complete in this genome)]
1) L-Glutamyl-tRNA(Glu) => (S)-4-Amino-5-oxopentanoate. Reaction R04109 (C0216_02145), as in step 1 of module M00926.
2) (S)-4-Amino-5-oxopentanoate => 5-Aminolevulinate. Reaction R02272 (hemL), as in step 2 of module M00926.
3) 5-Aminolevulinate => Porphobilinogen. Reaction R00036 (C0216_02160), as in step 3 of module M00926.
4) Porphobilinogen => Hydroxymethylbilane. Reaction R00084 (C0216_02150), as in step 4 of module M00926.
5) Hydroxymethylbilane => Uroporphyrinogen III. Reaction R03165 (C0216_26795, C0216_02155), as in step 5 of module M00926.
6) Uroporphyrinogen III => Precorrin 2. 2 S-Adenosyl-L-methionine + Uroporphyrinogen III <=> 2 S-Adenosyl-L-homocysteine + Precorrin 2 (R03194, EC 2.1.1.107). Catalysed by uroporphyrin-III C-methyltransferase / precorrin-2 dehydrogenase / sirohydrochlorin ferrochelatase: cobA (C0216_21190); uroporphyrinogen III methyltransferase / synthase: C0216_02155.
7) Precorrin 2 => Sirohydrochlorin. Precorrin 2 + NAD+ <=> Sirohydrochlorin + NADH + H+ (R03947, EC 1.3.1.76). Catalysed by uroporphyrin-III C-methyltransferase / precorrin-2 dehydrogenase / sirohydrochlorin ferrochelatase: cobA.
8) Sirohydrochlorin => Siroheme. Siroheme + 2 H+ <=> Fe2+ + Sirohydrochlorin (R02864, EC 4.99.1.4). Catalysed by uroporphyrin-III C-methyltransferase / precorrin-2 dehydrogenase / sirohydrochlorin ferrochelatase: cobA.

[Cobalamin biosynthesis, aerobic, uroporphyrinogen III => precorrin 2 => cobyrinate a,c-diamide (module M00925, partly present)]
1) Uroporphyrinogen III => Precorrin 2. Reaction R03194 (cobA, C0216_02155), as in step 6 of module M00846.
2) Precorrin 2 => Precorrin 3A. S-Adenosyl-L-methionine + Precorrin 2 <=> S-Adenosyl-L-homocysteine + Precorrin 3A + H+ (R03948, EC 2.1.1.130). Catalysed by precorrin-2 C20-methyltransferase / precorrin-3B C17-methyltransferase: C0216_09510.
3) Precorrin 3A => Precorrin 3B. Precorrin 3A + Oxygen + NADH + H+ <=> Precorrin 3B + NAD+ + H2O (R05217, EC 1.14.13.83). Catalysed by precorrin-3B synthase: cobG (C0216_09500).
4) Precorrin 3B => Precorrin 4. S-Adenosyl-L-methionine + Precorrin 3B <=> S-Adenosyl-L-homocysteine + Precorrin 4 (R05180, EC 2.1.1.131). Catalysed by precorrin-2 C20-methyltransferase / precorrin-3B C17-methyltransferase: C0216_09510.
5) Precorrin 4 => Precorrin 5. S-Adenosyl-L-methionine + Precorrin 4 <=> S-Adenosyl-L-homocysteine + Precorrin 5 (R05181, EC 2.1.1.133). Catalysed by precorrin-4/cobalt-precorrin-4 C11-methyltransferase: cobM (C0216_09520).
6) Precorrin 5 => Precorrin 6X. Precorrin 6X + Acetate + S-Adenosyl-L-homocysteine <=> Precorrin 5 + S-Adenosyl-L-methionine + H2O (R05219, EC 2.1.1.152). Catalysed by precorrin-6A synthase: C0216_11475.
7) Precorrin 6X => Precorrin 6Y. Precorrin 6Y + NADP+ <=> Precorrin 6X + NADPH + H+ (R05150, EC 1.3.1.54). Catalysed by precorrin-6A/cobalt-precorrin-6A reductase: C0216_09515.
8) Precorrin 6Y => Precorrin 8X. 2 S-Adenosyl-L-methionine + Precorrin 6Y <=> 2 S-Adenosyl-L-homocysteine + Precorrin 8X + CO2 (R05149, EC 2.1.1.132). Catalysed by precorrin-6B C5,15-methyltransferase / cobalt-precorrin-6B C5,C15-methyltransferase: C0216_09525, cbiE (C0216_21200).
9) Precorrin 8X <=> Hydrogenobyrinate (R05177, EC 5.4.99.61). Catalysed by precorrin-8X/cobalt-precorrin-8 methylmutase: C0216_09505.
10) Hydrogenobyrinate => Hydrogenobyrinate a,c diamide. Hydrogenobyrinate + 2 L-Glutamine + 2 ATP + 2 H2O <=> Hydrogenobyrinate a,c diamide + 2 Orthophosphate + 2 L-Glutamate + 2 ADP (R05224, EC 6.3.5.9). Catalysed by cobyrinic acid a,c-diamide synthase: C0216_22540.
11) Hydrogenobyrinate a,c diamide => Cob(II)yrinate a,c diamide. Hydrogenobyrinate a,c diamide + Cobalt ion + ATP + H2O <=> Cob(II)yrinate a,c diamide + Orthophosphate + ADP + H+ (R05227, EC 6.6.1.2). Catalysed by cobaltochelatase CobN: C0216_09495.

[Heme biosynthesis, plants and bacteria, glutamate => heme (module M00121, partly present)]
1) L-Glutamate => L-Glutamyl-tRNA(Glu). tRNA(Glu) + L-Glutamate + ATP <=> L-Glutamyl-tRNA(Glu) + Diphosphate + AMP (R05578, EC 6.1.1.17). Catalysed by glutamyl-tRNA synthetase: C0216_06505.
2) L-Glutamyl-tRNA(Glu) => (S)-4-Amino-5-oxopentanoate. Reaction R04109 (C0216_02145), as in step 1 of module M00926.
3) (S)-4-Amino-5-oxopentanoate => 5-Aminolevulinate. Reaction R02272 (hemL), as in step 2 of module M00926.
4) 5-Aminolevulinate => Porphobilinogen. Reaction R00036 (C0216_02160), as in step 3 of module M00926.
5) Porphobilinogen => Hydroxymethylbilane. Reaction R00084 (C0216_02150), as in step 4 of module M00926.
6) Hydroxymethylbilane => Uroporphyrinogen III. Reaction R03165 (C0216_26795, C0216_02155), as in step 5 of module M00926.
7) Uroporphyrinogen III => Coproporphyrinogen III. Reaction R03197 (C0216_08965), as in step 6 of module M00926.
8) Coproporphyrinogen III => Protoporphyrinogen IX. Reaction R03220 or R06895. No gene is listed for this step.
9) Protoporphyrinogen IX => Protoporphyrin. Protoporphyrinogen IX + 3 Oxygen <=> Protoporphyrin + 3 Hydrogen peroxide (R03222, EC 1.3.3.4). Catalysed by protoporphyrinogen/coproporphyrinogen III oxidase: hemG. Alternatively: Protoporphyrinogen IX + 3 Quinone <=> Protoporphyrin + 3 Hydroquinone (R09489, EC 1.3.5.3). Catalysed by menaquinone-dependent protoporphyrinogen oxidase: C0216_12945, C0216_13010.
10) Protoporphyrin => Heme. Protoporphyrin + Fe2+ <=> Heme + 2 H+ (R00310, EC 4.98.1.1). Catalysed by protoporphyrin/coproporphyrin ferrochelatase: C0216_07885.

[Further reactions]
* Cobalt-sirohydrochlorin => Cobalt-factor III. Cobalt-sirohydrochlorin + S-Adenosyl-L-methionine <=> Cobalt-factor III + S-Adenosyl-L-homocysteine (R05808, EC 2.1.1.151). Catalysed by precorrin-2 C20-methyltransferase / precorrin-3B C17-methyltransferase: C0216_09510.
* Cobalt-precorrin 4 => Cobalt-precorrin 5A. Cobalt-precorrin 4 + S-Adenosyl-L-methionine <=> Cobalt-precorrin 5A + S-Adenosyl-L-homocysteine (R05810, EC 2.1.1.271). Catalysed by precorrin-4/cobalt-precorrin-4 C11-methyltransferase: cobM.
* Cobalt-precorrin 6 => Cobalt-dihydro-precorrin 6. Cobalt-precorrin 6 + NADH + H+ <=> Cobalt-dihydro-precorrin 6 + NAD+ (R05812, EC 1.3.1.106). Catalysed by precorrin-6A/cobalt-precorrin-6A reductase: C0216_09515.
* Cobalt-dihydro-precorrin 6 => Cobalt-precorrin 7. Cobalt-dihydro-precorrin 6 + S-Adenosyl-L-methionine <=> Cobalt-precorrin 7 + S-Adenosyl-L-homocysteine + CO2 (R07774, EC 2.1.1.196). Catalysed by precorrin-6B C5,15-methyltransferase / cobalt-precorrin-6B C5,C15-methyltransferase: C0216_09525, cbiE.
* Cobalt-precorrin 7 => Cobalt-precorrin 8. Cobalt-precorrin 7 + S-Adenosyl-L-methionine <=> Cobalt-precorrin 8 + S-Adenosyl-L-homocysteine (R07775, EC 2.1.1.289). Catalysed by precorrin-6B C5,15-methyltransferase / cobalt-precorrin-6B C5,C15-methyltransferase: C0216_09525, cbiE.
* Cobalt-precorrin 8 <=> Cobyrinate (R05814, EC 5.4.99.60). Catalysed by precorrin-8X/cobalt-precorrin-8 methylmutase: C0216_09505.
* Cobyrinate => Cob(II)yrinate a,c diamide. Cobyrinate + 2 L-Glutamine + 2 ATP + 2 H2O <=> Cob(II)yrinate a,c diamide + 2 L-Glutamate + 2 ADP + 2 Orthophosphate (R05815, EC 6.3.5.11). Catalysed by cobyrinic acid a,c-diamide synthase: C0216_22540.
* Cob(I)yrinate a,c diamide => Adenosyl cobyrinate a,c diamide. Cob(I)yrinate a,c diamide + ATP <=> Adenosyl cobyrinate a,c diamide + Triphosphate (R05220, EC 2.5.1.17). Catalysed by cob(I)alamin adenosyltransferase: C0216_05725; cob(I)alamin adenosyltransferase: cobO.
* Uroporphyrinogen I => Coproporphyrinogen I. Uroporphyrinogen I <=> Coproporphyrinogen I + 4 CO2 (R04972, EC 4.1.1.37). Catalysed by uroporphyrinogen decarboxylase: C0216_08965.
* Protoporphyrin => Magnesium protoporphyrin. ATP + Protoporphyrin + Magnesium cation + H2O <=> ADP + Orthophosphate + Magnesium protoporphyrin + 2 H+ (R03877, EC 6.6.1.1). Catalysed by magnesium chelatase subunit D: C0216_22530.
* Fe2+ => Fe3+. Oxygen + 4 Fe2+ + 4 H+ <=> 4 Fe3+ + 2 H2O (R00078, EC 1.16.3.1). Catalysed by bacterioferritin: bfr (C0216_23615).
* Biliverdin => Bilirubin. Bilirubin + Oxidised coenzyme F420-(gamma-Glu)n <=> Biliverdin + Reduced coenzyme F420-(gamma-Glu)n (R12481, EC 1.3.98.-). Catalysed by F420H(2)-dependent biliverdin reductase: C0216_01165.
* Heme => Heme O. Heme + H2O + trans,trans-Farnesyl diphosphate <=> Heme O + Diphosphate (R07411, EC 2.5.1.141). Catalysed by heme o synthase: C0216_22725.
* Heme O => Heme A. Heme O + H2O + 2 Acceptor <=> Heme A + 2 Reduced acceptor (R07412, EC 1.17.99.9). Catalysed by heme a synthase: C0216_22715.
* Heme => Biliverdin + Fe2+. Heme + 6 Reduced ferredoxin + 3 Oxygen + 6 H+ <=> Biliverdin + Fe2+ + CO + 6 Oxidized ferredoxin + 3 H2O (R11579, EC 1.14.15.20). Catalysed by heme oxygenase (biliverdin-producing, ferredoxin): C0216_24405.
* Cob(I)alamin => Cobamide coenzyme. ATP + Cob(I)alamin <=> Triphosphate + Cobamide coenzyme (R01492, EC 2.5.1.17). Catalysed by cob(I)alamin adenosyltransferase: C0216_05725; cob(I)alamin adenosyltransferase: cobO.
* Cobinamide => Adenosyl cobinamide. ATP + Cobinamide <=> Triphosphate + Adenosyl cobinamide (R07268, EC 2.5.1.17). Catalysed by cob(I)alamin adenosyltransferase: C0216_05725; cob(I)alamin adenosyltransferase: cobO.

[Modules complete in this genome]
* Cobalamin biosynthesis, cobyrinate a,c-diamide => cobalamin (M00122)
* Siroheme biosynthesis, glutamyl-tRNA => siroheme (M00846)
* Heme biosynthesis, bacteria, glutamyl-tRNA => coproporphyrin III => heme (M00926)
